Regulon: LOC105177441 targets
Species: Sesamum indicum
Database: PlantRegMap
Method: promoter motif matches that lie in conserved elements or pass the FunTFBS conservation filter

Targets with a functional binding site (FunTFBS) (2):
LOC105169536 LOC105170156

Targets with a motif in a conserved element (27):
LOC105156446, LOC105157489, LOC105161444, LOC105161944, LOC105164039, LOC105164399, LOC105164817, LOC105166803, LOC105168251, LOC105170065, LOC105170608, LOC105172662, LOC105173939, LOC105174004, LOC105174165, LOC105174550, LOC105175111, LOC105175175, LOC105175579, LOC105175845, LOC105176313, LOC105177061, LOC105179613, LOC105179998, TRNAF-GAA,
TRNAG-UCC, TRNAP-AGG
